L-lysine biosynthesis via DAP pathway in Zafaria cholistanensis

Class: Amino-acid biosynthesis. Proteins placed by automatic annotation (unreviewed entries).

Sub-pathway: (S)-tetrahydrodipicolinate from L-aspartate
Step 1 of 4: aspartate kinase (EC 2.7.2.4). Genes: NCCP1664_18500 (A0A5A7NQZ3), NCCP1664_25300 (A0A5A7NT53)
  L-aspartate + ATP = 4-phospho-L-aspartate + ADP [RHEA:23776]
Step 2 of 4: aspartate-semialdehyde dehydrogenase (EC 1.2.1.11). Genes: asd (NCCP1664_00460, A0A5A7NLU8)
  L-aspartate 4-semialdehyde + phosphate + NADP(+) = 4-phospho-L-aspartate + NADPH + H(+) [RHEA:24284]
Step 3 of 4: 4-hydroxy-tetrahydrodipicolinate synthase (EC 4.3.3.7). Genes: dapA_1 (NCCP1664_10100, A0A5A7NNJ1)
  L-aspartate 4-semialdehyde + pyruvate = (2S,4S)-4-hydroxy-2,3,4,5-tetrahydrodipicolinate + H2O + H(+) [RHEA:34171]
Step 4 of 4: 4-hydroxy-tetrahydrodipicolinate reductase (EC 1.17.1.8). Genes: dapB (NCCP1664_10130, A0A5A7NPN1)
  (S)-2,3,4,5-tetrahydrodipicolinate + NAD(+) + H2O = (2S,4S)-4-hydroxy-2,3,4,5-tetrahydrodipicolinate + NADH + H(+) [RHEA:35323]
  (S)-2,3,4,5-tetrahydrodipicolinate + NADP(+) + H2O = (2S,4S)-4-hydroxy-2,3,4,5-tetrahydrodipicolinate + NADPH + H(+) [RHEA:35331]

Sub-pathway: LL-2,6-diaminopimelate from (S)-tetrahydrodipicolinate (succinylase route)
Step 1 of 3: 2,3,4,5-tetrahydropyridine-2,6-dicarboxylate N-succinyltransferase (EC 2.3.1.117). Genes: dapD (NCCP1664_02920, A0A5A7NLL9)
  (S)-2,3,4,5-tetrahydrodipicolinate + succinyl-CoA + H2O = (S)-2-succinylamino-6-oxoheptanedioate + CoA [RHEA:17325]

Sub-pathway: DL-2,6-diaminopimelate from LL-2,6-diaminopimelate
Step 1 of 1: diaminopimelate epimerase (EC 5.1.1.7). Genes: dapF (NCCP1664_27290, A0A5A7NTP9)
  (2S,6S)-2,6-diaminopimelate = meso-2,6-diaminopimelate [RHEA:15393]

Sub-pathway: L-lysine from DL-2,6-diaminopimelate
Step 1 of 1: diaminopimelate decarboxylase (EC 4.1.1.20). Genes: lysA (NCCP1664_25620, A0A5A7NVB8)
  meso-2,6-diaminopimelate + H(+) = L-lysine + CO2 [RHEA:15101]
